Organism: Ensifer oleiphilus. Proteins placed by automatic annotation (unreviewed entries).

Member: molybdopterin synthase (EC 2.8.1.12). Genes: HT585_05825 (A0A7Y6Q3R9)
  2 [molybdopterin-synthase sulfur-carrier protein]-C-terminal-Gly-aminoethanethioate + cyclic pyranopterin phosphate + H2O = molybdopterin + 2 [molybdopterin-synthase sulfur-carrier protein]-C-terminal Gly-Gly + 2 H(+) [RHEA:26333]
Member: molybdopterin molybdotransferase (EC 2.10.1.1). Genes: HT585_21035 (A0A7Y6UQ55)
  adenylyl-molybdopterin + molybdate = Mo-molybdopterin + AMP + H(+) [RHEA:35047]
Member: GTP 3',8-cyclase (EC 4.1.99.22). Genes: moaA (HT585_07735, A0A7Y6Q464)
  GTP + AH2 + S-adenosyl-L-methionine = (8S)-3',8-cyclo-7,8-dihydroguanosine 5'-triphosphate + 5'-deoxyadenosine + L-methionine + A + H(+) [RHEA:49576]
Member: cyclic pyranopterin monophosphate synthase (EC 4.6.1.17). Genes: moaC (HT585_21040, A0A7Y6Q984)
  (8S)-3',8-cyclo-7,8-dihydroguanosine 5'-triphosphate = cyclic pyranopterin phosphate + diphosphate [RHEA:49580]
Other members. Genes: moaB (HT585_03805, A0A7Y6ULC3)

Pathway: molybdopterin biosynthesis (cofactor biosynthesis) in Ensifer oleiphilus.
